Acetoin degradation in Streptomyces dioscori

Class: Ketone degradation. Proteins placed by automatic annotation (unreviewed entries).

Other members. Genes: C6Y14_34430 (A0A2P8PY33)
